Pathway: Cysteine and methionine metabolism - Shewanella psychrotolerans
KEGG pathway spsj00270
Organism: Shewanella psychrotolerans (Prokaryotes > Bacteria > other Gammaproteobacteria > Shewanella)
Genes are placed on KEGG's reference pathway by orthology. The organism may not use every step.
Class: Metabolism > Amino acid metabolism

Cysteine and methionine are sulfur-containing amino acids. Cysteine is synthesized from serine through different pathways in different organism groups. In bacteria and plants, cysteine is converted from serine (via acetylserine) by transfer of hydrogen sulfide. In animals, methionine-derived homocysteine is used as sulfur source and its condensation product with serine (cystathionine) is converted to cysteine. Cysteine is metabolized to pyruvate in multiple routes. Methionine is an essential amino acid, which animals cannot synthesize. In bacteria and plants, methionine is synthesized from aspartate. S-Adenosylmethionine (SAM), synthesized from methionine and ATP, is a methyl group donor in many important transfer reactions including DNA methylation for regulation of gene expression. SAM may also be used to regenerate methionine in the methionine salvage pathway.

Methionine biosynthesis, aspartate => homoserine => methionine (module M00017, complete in this genome):
Step 1: L-Aspartate => 4-Phospho-L-aspartate. ATP + L-Aspartate <=> ADP + 4-Phospho-L-aspartate (R00480, EC 2.7.2.4). Catalysed by aspartate kinase: lysC (K0I62_03635); bifunctional aspartokinase / homoserine dehydrogenase 1: thrA (K0I62_14650); bifunctional aspartokinase / homoserine dehydrogenase 2: K0I62_02660.
Step 2: 4-Phospho-L-aspartate => L-Aspartate 4-semialdehyde. L-Aspartate 4-semialdehyde + Orthophosphate + NADP+ <=> 4-Phospho-L-aspartate + NADPH + H+ (R02291, EC 1.2.1.11). Catalysed by aspartate-semialdehyde dehydrogenase: K0I62_07975.
Step 3: L-Aspartate 4-semialdehyde <=> L-Homoserine. L-Homoserine + NAD+ <=> L-Aspartate 4-semialdehyde + NADH + H+ (R01773, EC 1.1.1.3). Catalysed by bifunctional aspartokinase / homoserine dehydrogenase 1: thrA; bifunctional aspartokinase / homoserine dehydrogenase 2: K0I62_02660. Alternatively: L-Homoserine + NADP+ <=> L-Aspartate 4-semialdehyde + NADPH + H+ (R01775, EC 1.1.1.3). Catalysed by bifunctional aspartokinase / homoserine dehydrogenase 1: thrA; bifunctional aspartokinase / homoserine dehydrogenase 2: K0I62_02660.
Step 4: L-Homoserine <=> O-Succinyl-L-homoserine. Succinyl-CoA + L-Homoserine <=> CoA + O-Succinyl-L-homoserine (R01777, EC 2.3.1.46). Catalysed by homoserine O-succinyltransferase/O-acetyltransferase: metA (K0I62_06470).
Step 5: O-Succinyl-L-homoserine => L-Cystathionine. O-Succinyl-L-homoserine + L-Cysteine <=> L-Cystathionine + Succinate (R03260, EC 2.5.1.48). Catalysed by cystathionine gamma-synthase: metB (K0I62_02655).
Step 6: From the product of step 3: L-Homoserine => O-Phospho-L-homoserine. ATP + L-Homoserine <=> ADP + O-Phospho-L-homoserine (R01771, EC 2.7.1.39). Catalysed by homoserine kinase: thrB (K0I62_14645).
Step 7: O-Phospho-L-homoserine => L-Cystathionine. Reaction R13363. No gene is listed for this step.
Step 8: L-Cystathionine => L-Homocysteine. L-Cystathionine + H2O <=> L-Homocysteine + Ammonia + Pyruvate (R01286, EC 4.4.1.13). Catalysed by cysteine-S-conjugate beta-lyase: K0I62_08785.
Step 9: L-Homocysteine => L-Methionine. 5-Methyltetrahydrofolate + L-Homocysteine <=> Tetrahydrofolate + L-Methionine (R00946, EC 2.1.1.13). Catalysed by 5-methyltetrahydrofolate--homocysteine methyltransferase: metH (K0I62_03500). Alternatively: 5-Methyltetrahydropteroyltri-L-glutamate + L-Homocysteine <=> Tetrahydropteroyltri-L-glutamate + L-Methionine (R04405, EC 2.1.1.14). Catalysed by 5-methyltetrahydropteroyltriglutamate--homocysteine methyltransferase: metE (K0I62_04630).

Cysteine biosynthesis, serine => cysteine (module M00021, complete in this genome):
Step 1: L-Serine <=> O-Acetyl-L-serine. L-Serine + Acetyl-CoA <=> O-Acetyl-L-serine + CoA (R00586, EC 2.3.1.30). Catalysed by serine O-acetyltransferase: cysE (K0I62_07920).
Step 2: O-Acetyl-L-serine + Hydrogen sulfide => L-Cysteine. O-Acetyl-L-serine + Hydrogen sulfide <=> L-Cysteine + Acetate (R00897, EC 2.5.1.47). Catalysed by cysteine synthase: cysK (K0I62_07220), K0I62_10630.

Methionine salvage pathway (module M00034, partly present):
Step 1: L-Methionine => S-Adenosyl-L-methionine. Orthophosphate + Diphosphate + S-Adenosyl-L-methionine <=> ATP + L-Methionine + H2O (R00177, EC 2.5.1.6). Catalysed by S-adenosylmethionine synthetase: metK (K0I62_15680).
Step 2: S-Adenosyl-L-methionine => S-Adenosylmethioninamine. S-Adenosyl-L-methionine + H+ <=> S-Adenosylmethioninamine + CO2 (R00178, EC 4.1.1.50). Catalysed by S-adenosylmethionine decarboxylase: K0I62_11740.
Step 3: S-Adenosylmethioninamine => 5'-Methylthioadenosine. S-Adenosylmethioninamine + Putrescine <=> 5'-Methylthioadenosine + Spermidine (R01920, EC 2.5.1.16). Catalysed by spermidine synthase: K0I62_03090.
Step 4: 5'-Methylthioadenosine => 5-Methylthio-D-ribose. 5'-Methylthioadenosine + H2O <=> Adenine + 5-Methylthio-D-ribose (R01401, EC 3.2.2.9). Catalysed by adenosylhomocysteine nucleosidase: mtnN (K0I62_14940).
Step 5: 5-Methylthio-D-ribose => S-Methyl-5-thio-D-ribose 1-phosphate. Reaction R04143. No gene is listed for this step.
Alternative to steps 4-5: 5'-Methylthioadenosine => S-Methyl-5-thio-D-ribose 1-phosphate. 5'-Methylthioadenosine + Orthophosphate <=> Adenine + S-Methyl-5-thio-D-ribose 1-phosphate (R01402, EC 2.4.2.28). Catalysed by purine-nucleoside/S-methyl-5'-thioadenosine phosphorylase / adenosine deaminase: pgeF (K0I62_04760).
Step 6: S-Methyl-5-thio-D-ribose 1-phosphate => S-Methyl-5-thio-D-ribulose 1-phosphate. Reaction R04420. No gene is listed for this step.
Step 7: S-Methyl-5-thio-D-ribulose 1-phosphate => 2,3-Diketo-5-methylthiopentyl-1-phosphate. Reaction R07392. No gene is listed for this step.
Step 8: 2,3-Diketo-5-methylthiopentyl-1-phosphate => 2-Hydroxy-3-keto-5-methylthiopentenyl-1-phosphate. Reaction R07393. No gene is listed for this step.
Step 9: 2-Hydroxy-3-keto-5-methylthiopentenyl-1-phosphate => 1,2-Dihydroxy-5-(methylthio)pent-1-en-3-one. Reaction R07394. No gene is listed for this step.
Alternative to steps 8-9: 2,3-Diketo-5-methylthiopentyl-1-phosphate => 1,2-Dihydroxy-5-(methylthio)pent-1-en-3-one. 2,3-Diketo-5-methylthiopentyl-1-phosphate + H2O <=> 1,2-Dihydroxy-5-(methylthio)pent-1-en-3-one + Orthophosphate (R07395, EC 3.1.3.77). Catalysed by enolase-phosphatase E1: mtnC (K0I62_18750).
Step 10: 1,2-Dihydroxy-5-(methylthio)pent-1-en-3-one => 4-Methylthio-2-oxobutanoic acid. Reaction R07364. No gene is listed for this step.
Step 11: 4-Methylthio-2-oxobutanoic acid => L-Methionine. 4-Methylthio-2-oxobutanoic acid + L-Glutamate <=> L-Methionine + 2-Oxoglutarate (R07396, EC 2.6.1.57). Catalysed by aromatic-amino-acid transaminase: K0I62_09280.

Cysteine biosynthesis, methionine => cysteine (module M00609, partly present):
Step 1: L-Methionine => S-Adenosyl-L-methionine. Reaction R00177 (metK), as in step 1 of module M00034.
Step 2: S-Adenosyl-L-methionine => S-Adenosyl-L-homocysteine. Reaction R10404. No gene is listed for this step.
Step 3: S-Adenosyl-L-homocysteine => S-Ribosyl-L-homocysteine. S-Adenosyl-L-homocysteine + H2O <=> S-Ribosyl-L-homocysteine + Adenine (R00194, EC 3.2.2.9). Catalysed by adenosylhomocysteine nucleosidase: mtnN.
Step 4: S-Ribosyl-L-homocysteine => L-Homocysteine. S-Ribosyl-L-homocysteine <=> (S)-4,5-Dihydroxypentane-2,3-dione + L-Homocysteine (R01291, EC 4.4.1.21). Catalysed by S-ribosylhomocysteine lyase: luxS (K0I62_14150).
Step 5: L-Homocysteine => L-Cystathionine. Reaction R10305. No gene is listed for this step.
Step 6: L-Cystathionine <=> L-Cysteine. Reaction R01001. No gene is listed for this step.

Further reactions:
L-Methionine => Methanethiol. L-Methionine + H2O <=> Methanethiol + Ammonia + 2-Oxobutanoate (R00654, EC 4.4.1.11). Catalysed by methionine-gamma-lyase: K0I62_06735.
Methanethiol => L-Methionine. O-Acetyl-L-homoserine + Methanethiol <=> L-Methionine + Acetate (R00651, EC 2.5.1.49). Catalysed by O-acetylhomoserine (thiol)-lyase: K0I62_13470.
L-Homoserine => O-Acetyl-L-homoserine. Acetyl-CoA + L-Homoserine <=> CoA + O-Acetyl-L-homoserine (R01776, EC 2.3.1.31). Catalysed by homoserine O-succinyltransferase/O-acetyltransferase: metA.
O-Acetyl-L-homoserine => L-Homocysteine. O-Acetyl-L-homoserine + Hydrogen sulfide <=> L-Homocysteine + Acetate (R01287, EC 2.5.1.49). Catalysed by O-acetylhomoserine (thiol)-lyase: K0I62_13470.
O-Acetyl-L-homoserine => L-Homocysteine. O-Acetyl-L-homoserine + Thiosulfate + Thioredoxin + H+ <=> L-Homocysteine + Sulfite + Thioredoxin disulfide + Acetate (R02026). Catalysed by cystathionine gamma-synthase: metB; O-acetylhomoserine (thiol)-lyase: K0I62_13470.
O-Acetyl-L-homoserine => L-Cystathionine. O-Acetyl-L-homoserine + L-Cysteine <=> L-Cystathionine + Acetate (R03217, EC 2.5.1.48). Catalysed by cystathionine gamma-synthase: metB.
O-Succinyl-L-homoserine => 2-Oxobutanoate. O-Succinyl-L-homoserine + H2O <=> 2-Oxobutanoate + Succinate + Ammonia (R00999, EC 2.5.1.48). Catalysed by cystathionine gamma-synthase: metB.
2-Oxobutanoate <=> (S)-2-Aminobutanoate. (S)-2-Aminobutanoate + 2-Oxoglutarate <=> 2-Oxobutanoate + L-Glutamate (R10991, EC 2.6.1.42). Catalysed by branched-chain amino acid aminotransferase: K0I62_17725, K0I62_17775.
gamma-L-Glutamyl-L-2-aminobutyrate => Ophthalmate. ATP + gamma-L-Glutamyl-L-2-aminobutyrate + Glycine <=> ADP + Orthophosphate + Ophthalmate (R10994, EC 6.3.2.3). Catalysed by glutathione synthase: gshB (K0I62_14240), gshB (K0I62_16350).
O-Succinyl-L-homoserine => L-Homocysteine. O-Succinyl-L-homoserine + Hydrogen sulfide <=> L-Homocysteine + Succinate (R01288, EC 2.5.1.48). Catalysed by cystathionine gamma-synthase: metB.
L-Cysteine <=> Pyruvate. L-Cysteine + H2O <=> Hydrogen sulfide + Pyruvate + Ammonia (R00782, EC 4.4.1.13). Catalysed by cysteine-S-conjugate beta-lyase: K0I62_08785.
3-Sulfino-L-alanine => 3-Sulfinylpyruvate. 3-Sulfino-L-alanine + 2-Oxoglutarate <=> 3-Sulfinylpyruvate + L-Glutamate (R02619, EC 2.6.1.1). Catalysed by aspartate aminotransferase: K0I62_09910.
Mercaptopyruvate => Pyruvate. Mercaptopyruvate + Thioredoxin <=> Hydrogen sulfide + Pyruvate + Thioredoxin disulfide (R03105, EC 2.8.1.2). Catalysed by thiosulfate/3-mercaptopyruvate sulfurtransferase: K0I62_04415.
L-Cysteine <=> Mercaptopyruvate. L-Cysteine + 2-Oxoglutarate <=> Mercaptopyruvate + Glutamate (R00896, EC 2.6.1.1). Catalysed by aspartate aminotransferase: K0I62_09910.
L-Cysteate <=> 3-Sulfopyruvate. L-Cysteate + 2-Oxoglutarate <=> 3-Sulfopyruvate + L-Glutamate (R02433, EC 2.6.1.1). Catalysed by aspartate aminotransferase: K0I62_09910.
L-Cystine => Thiocysteine. L-Cystine + H2O <=> Pyruvate + Ammonia + Thiocysteine (R02408, EC 4.4.1.13). Catalysed by cysteine-S-conjugate beta-lyase: K0I62_08785.
L-Serine => Dehydroalanine. L-Serine <=> Dehydroalanine + H2O (R00590, EC 4.3.1.17). Catalysed by L-serine dehydratase: K0I62_11715, K0I62_15750.
O-Phospho-L-serine <=> 3-Phosphonooxypyruvate. O-Phospho-L-serine + 2-Oxoglutarate <=> 3-Phosphonooxypyruvate + L-Glutamate (R04173, EC 2.6.1.52). Catalysed by phosphoserine aminotransferase: serC (K0I62_09915).
3-Phosphonooxypyruvate <=> 3-Phospho-D-glycerate. 3-Phospho-D-glycerate + NAD+ <=> 3-Phosphonooxypyruvate + NADH + H+ (R01513, EC 1.1.1.95). Catalysed by D-3-phosphoglycerate dehydrogenase / 2-oxoglutarate reductase: serA (K0I62_16230).
O-Phospho-L-serine => L-Cysteine. O-Phospho-L-serine + Hydrogen sulfide <=> L-Cysteine + Orthophosphate (R07274, EC 2.5.1.47). Catalysed by cysteine synthase: cysK, K0I62_10630.
L-Methionine S-oxide => L-Methionine. L-Methionine + Thioredoxin disulfide + H2O <=> L-Methionine S-oxide + Thioredoxin (R02025, EC 1.8.4.14). Catalysed by L-methionine (R)-S-oxide reductase: K0I62_08840.
(2R)-3-Sulfolactate <=> 3-Sulfopyruvate. (2R)-3-Sulfolactate + NAD+ <=> 3-Sulfopyruvate + NADH + H+ (R07136, EC 1.1.1.37). Catalysed by malate dehydrogenase: mdh (K0I62_04015).

Compounds on the reference map, across all species:
S-Adenosyl-L-methionine; S-Adenosyl-L-homocysteine; Pyruvate; L-Alanine; L-Aspartate; Glutathione; Sulfate; L-Serine; L-Methionine; Sulfite; L-Cysteine; 2-Oxobutanoate; L-Homocysteine; 5'-Methylthioadenosine; 3-Phospho-D-glycerate; L-Homoserine; Hydrogen sulfide; Methanethiol; L-Aspartate 4-semialdehyde; L-Cystine; L-Cysteate; 3-Sulfino-L-alanine; D-Cysteine; Mercaptopyruvate; O-Acetyl-L-serine; O-Phospho-L-serine; O-Acetyl-L-homoserine; O-Phospho-L-homoserine; O-Succinyl-L-homoserine; S-Adenosylmethioninamine; 4-Methylthio-2-oxobutanoic acid; 1-Aminocyclopropane-1-carboxylate; L-Homocystine; Thiocysteine; Dehydroalanine; L-Cystathionine; (S)-2-Aminobutanoate; L-Methionine S-oxide; 4-Phospho-L-aspartate; 5-Methylthio-D-ribose; N-Formylmethionine; 3-Phosphonooxypyruvate; S-Inosyl-L-homocysteine; S-Ribosyl-L-homocysteine; S-Methyl-5-thio-D-ribose 1-phosphate; S-Methyl-5-thio-D-ribulose 1-phosphate; Nicotianamine; Aminoacyl-L-methionine; S-Glutathionyl-L-cysteine; 3-Sulfinylpyruvate; 3-Sulfopyruvate; 3-Mercaptolactate; S-Sulfo-L-cysteine; Ethylene; 3-(Methylthio)propanoate; Sulfur dioxide; 1-Deoxy-D-xylulose 5-phosphate; HSO3-; (S)-3-Sulfolactate; (2R)-3-Sulfolactate; 1,2-Dihydroxy-5-(methylthio)pent-1-en-3-one; 2,3-Diketo-5-methylthiopentyl-1-phosphate; 2-Hydroxy-3-keto-5-methylthiopentenyl-1-phosphate; N-Acyl-L-homoserine lactone; 5'-S-Methyl-5'-thioinosine; gamma-L-Glutamyl-L-2-aminobutyrate; Ophthalmate; S-Methyl-1-thio-D-xylulose 5-phosphate

Modules complete in this genome:
Cysteine biosynthesis, serine => cysteine (M00021)
Methionine biosynthesis, aspartate => homoserine => methionine (M00017)

Related pathways:
Glycolysis / Gluconeogenesis; Alanine, aspartate and glutamate metabolism; Glycine, serine and threonine metabolism; Valine, leucine and isoleucine biosynthesis; Taurine and hypotaurine metabolism; Glutathione metabolism; Pyruvate metabolism; Propanoate metabolism; Pantothenate and CoA biosynthesis; Terpenoid backbone biosynthesis; Sulfur metabolism
